Organism: Chenopodium quinoa
Source: MapMan bin assignment (MapMan store resource 546)

Genes assigned to this bin (9):
aur62004392-ra, aur62008153-ra, aur62021134-ra, aur62022598-ra, aur62028734-ra, aur62031405-ra, aur62031408-ra, aur62032510-ra, aur62042817-ra

MapMan bin: Nutrient uptake > transition metal homeostasis > uptake systems > reduction-based strategy > metal ion-chelate reductase (FRO)
Identifier: 25.4.1.1.1
Parent bin: Nutrient uptake > transition metal homeostasis > uptake systems > reduction-based strategy
